754.3 (emmamglass/PATHGENN): Peptidoglycan biosynthesis
Organism: Pasteurella dagmatis
5 reactions and 8 genes.
The model file names no subsystems; reactions are grouped by the subsystem or pathway that their identifiers have in BiGG, VMH, KEGG or MetaCyc, so a group may be only a fragment of its pathway.
Identifiers like halk:CUU95_12670 are KEGG genes, often of other species, which seem to stand in for this genome's matching genes.

1. Udp-N-Acetylmuramoyl-L-Alanyl-D-Glutamyl-L-Lysine:Alanyl-D-Alanine Ligase (Adp-Forming), EC 6.3.2.10
   UDP-N-acetylmuramoyl-L-alanyl-D-glutamyl-L-lysine + ATP + Ala-Ala <=> UDP-N-acetylmuramoyl-L-alanyl-D-glutamyl-L-lysyl-D-alanyl-D-alanine + ADP + Phosphate + H+  (cytosol)
   Genes: halk:CUU95_12670 or pdag:4362423_00238 or kim:G3T16_04170 or hmo:HM1_1592

2. Udpmurac(Oyl-L-Ala-D-Gamma-Glu-L-Lys-D-Ala-D-Ala):Undecaprenyl-Phosphate Phospho-N-Acetylmuramoyl-Pentapeptide-Transferase, EC 2.7.8.13
   UDPMurAc(oyl-L-Ala-D-gamma-Glu-L-Lys-D-Ala-D-Ala) + Undecaprenylphosphate <=> MurAc(oyl-L-Ala-D-gamma-Glu-L-Lys-D-Ala-D-Ala)-diphospho- undecaprenol + UMP  (cytosol)
   Genes: pdag:4362423_00239

3. Udp-N-Acetylmuramoyl-L-Alanyl-Gamma-D-Glutamyl-Meso-2,6-Diaminopimeloyl-D-Alanyl-D-Alanine:Undecaprenyl-Phosphate Phospho-N-Acetylmuramoyl-Pentapeptide-Transferase, EC 2.7.8.13
   Undecaprenylphosphate + UDP-N-acetylmuramoyl-L-alanyl-D-glutamyl-6-carboxy-L-lysyl-D-alanyl- D-alanine <=> UMP + Undecaprenyl-diphospho-N-acetylmuramoyl-L-alanyl-D-glutamyl-meso-2-6-diaminopimeloyl-D-alanyl-D-alanine  (cytosol)
   Genes: pdag:4362423_00239

4. Udp-N-Acetyl-D-Glucosamine:Undecaprenyl-Diphospho-N-Acetylmuramoyl-L-Alanyl-Gamma-D-Glutamyl-Meso-2,6-Diaminopimeloyl-D-Alanyl-D-Alanine 4-Beta-N-Acetylglucosaminlytransferase, EC 2.4.1.227
   Undecaprenyl-diphospho-N-acetylmuramoyl-L-alanyl-D-glutamyl-meso-2-6-diaminopimeloyl-D-alanyl-D-alanine + UDP-N-acetylglucosamine <=> Undecaprenyl-diphospho-N-acetylmuramoyl--N-acetylglucosamine-L-ala-D-glu-meso-2-6-diaminopimeloyl-D-ala-D-ala + UDP  (cytosol)
   Genes: pdag:4362423_00242 or sur:STAUR_6639 or lxy:O159_16300

5. Udp-N-Acetyl-D-Glucosamine:N-Acetyl-Alpha-D-Muramyl(Oyl-L-Ala-Gamma-D-Glu-L-Lys-D-Ala-D-Ala)-Diphosphoundecaprenol 4-Beta-N-Acetylglucosaminlytransferase, EC 2.4.1.227
   MurAc(oyl-L-Ala-D-gamma-Glu-L-Lys-D-Ala-D-Ala)-diphospho- undecaprenol + UDP-N-acetylglucosamine <=> Undecaprenyl-diphospho-N-acetylmuramoyl-(N-acetylglucosamine)-L-alanyl-gamma-D-glutamyl-L-lysyl-D-alanyl-D-alanine + UDP  (cytosol)
   Genes: pdag:4362423_00242 or sur:STAUR_6639 or lxy:O159_16300